Heme O biosynthesis in Micromonospora endolithica

Class: Porphyrin-containing compound metabolism. Proteins placed by automatic annotation (unreviewed entries).

Sub-pathway: heme O from protoheme
Step 1 of 1: heme o synthase (EC 2.5.1.141). Genes: ctaB (D7223_02480, A0A3A9ZRS3)
  heme b + (2E,6E)-farnesyl diphosphate + H2O = Fe(II)-heme o + diphosphate [RHEA:28070]
